Novobiocin biosynthesis - Lysobacter auxotrophicus
KEGG pathway laux00401
Organism: Lysobacter auxotrophicus (Prokaryotes > Bacteria > other Gammaproteobacteria > Lysobacter)
Genes are placed on KEGG's reference pathway by orthology. The organism may not use every step.
Class: Metabolism > Biosynthesis of other secondary metabolites

[Reactions]
* L-Tyrosine <=> 3-(4-Hydroxyphenyl)pyruvate. L-Tyrosine + 2-Oxoglutarate <=> 3-(4-Hydroxyphenyl)pyruvate + L-Glutamate (R00734, EC 2.6.1.1, 2.6.1.9). Catalysed by aspartate aminotransferase: LA521A_09800; histidinol-phosphate aminotransferase: hisC (LA521A_21330), hisC (LA521A_23400).
